Organism: Petunia axillaris
Source: MapMan bin assignment (PLAZA 5.0)

Receptor activities (30):
Peaxi162Scf00023g00718, Peaxi162Scf00904g00119, Peaxi162Scf00098g00112, Peaxi162Scf00261g00181, Peaxi162Scf00911g00008, Peaxi162Scf00074g01023, Peaxi162Scf00136g00113, Peaxi162Scf00802g00029, Peaxi162Scf00159g01641, Peaxi162Scf00159g01649, Peaxi162Scf00494g00411, Peaxi162Scf00304g00137, Peaxi162Scf00005g00618, Peaxi162Scf00264g00072, Peaxi162Scf00786g00436, Peaxi162Scf01159g00027, Peaxi162Scf00064g01818, Peaxi162Scf00070g00122, Peaxi162Scf00615g00067, Peaxi162Scf00117g01127, Peaxi162Scf00009g00132, Peaxi162Scf00460g00085, Peaxi162Scf00783g00032, Peaxi162Scf00180g00128, Peaxi162Scf00284g00412,
Peaxi162Scf00345g00065, Peaxi162Scf00429g00042, Peaxi162Scf01149g00213, Peaxi162Scf00038g01736, Peaxi162Scf00207g00035

Signal transducer (3):
Peaxi162Scf00251g00048, Peaxi162Scf00251g00411, Peaxi162Scf00922g00002

Signal transducer (1):
Peaxi162Scf00897g00045

Signal transducer (1):
Peaxi162Scf00082g00122

Signal transducer (1):
Peaxi162Scf00164g01220

Modulator (1):
Peaxi162Scf00130g00022

Modulator (1):
Peaxi162Scf00275g00114

MapMan bin: Phytohormone action > abscisic acid > perception and signalling
Identifier: 11.1.2
Parent bin: Phytohormone action > abscisic acid
Child terms with annotated genes: Phytohormone action > abscisic acid > perception and signalling > receptor activities (30); Phytohormone action > abscisic acid > perception and signalling > signal transducer (AIP2) (3); Phytohormone action > abscisic acid > perception and signalling > signal transducer (RHA2) (1); Phytohormone action > abscisic acid > perception and signalling > signal transducer (KEG) (1); Phytohormone action > abscisic acid > perception and signalling > signal transducer (SDIR1) (1); Phytohormone action > abscisic acid > perception and signalling > perception modulator (ABAR) (1); Phytohormone action > abscisic acid > perception and signalling > perception modulator (SOAR) (1)
